# Alanine, aspartate and glutamate metabolism - Fervidobacterium gondwanense
KEGG pathway fgw00250
Organism: Fervidobacterium gondwanense (Prokaryotes > Bacteria > Thermotogota > Fervidobacterium)
The steps and any description are KEGG's general ones. This genome's genes are matched to them by orthology.
Only part of this genome's gene assignments is listed here.
Class: Metabolism > Amino acid metabolism

Reactions:
L-Glutamate => L-Glutamine. ATP + L-Glutamate + Ammonia <=> ADP + Orthophosphate + L-Glutamine (R00253, EC 6.3.1.2). Catalysed by glutamine synthetase: glnA (QO060_06230), glnA (QO060_09105).
L-Glutamine => Ammonia + L-Glutamate. L-Glutamine + H2O <=> L-Glutamate + Ammonia (R00256, EC 3.5.1.2). Catalysed by phosphoribosylformylglycinamidine synthase subunit PurQ / glutaminase: purQ (QO060_02370).
L-Glutamine => 5-Phosphoribosylamine. 5-Phosphoribosylamine + Diphosphate + L-Glutamate <=> L-Glutamine + 5-Phospho-alpha-D-ribose 1-diphosphate + H2O (R01072, EC 2.4.2.14). Catalysed by amidophosphoribosyltransferase: purF (QO060_00580).
(S)-1-Pyrroline-5-carboxylate <=> L-Glutamate. (S)-1-Pyrroline-5-carboxylate + NAD+ + 2 H2O <=> L-Glutamate + NADH + H+ (R00707, EC 1.2.1.88). Catalysed by 1-pyrroline-5-carboxylate dehydrogenase: pruA (QO060_00410).
(S)-1-Pyrroline-5-carboxylate <=> L-Glutamate. (S)-1-Pyrroline-5-carboxylate + NADP+ + 2 H2O <=> L-Glutamate + NADPH + H+ (R00708, EC 1.2.1.88). Catalysed by 1-pyrroline-5-carboxylate dehydrogenase: pruA.
L-Aspartate <=> Oxaloacetate. L-Aspartate + 2-Oxoglutarate <=> Oxaloacetate + L-Glutamate (R00355, EC 2.6.1.1). Catalysed by aspartate aminotransferase: QO060_06375.
L-Asparagine => L-Aspartate. L-Asparagine + H2O <=> L-Aspartate + Ammonia (R00485, EC 3.5.1.1). Catalysed by L-asparaginase: QO060_07520.
N6-(1,2-Dicarboxyethyl)-AMP => Fumarate. N6-(1,2-Dicarboxyethyl)-AMP <=> Fumarate + AMP (R01083, EC 4.3.2.2). Catalysed by adenylosuccinate lyase: purB (QO060_00445).
